Valine, leucine and isoleucine degradation - Halomonas campaniensis
KEGG pathway hcs00280
Organism: Halomonas campaniensis (Prokaryotes > Bacteria > other Gammaproteobacteria > Halomonas)
Genes are placed on KEGG's reference pathway by orthology. The organism may not use every step.
Class: Metabolism > Amino acid metabolism

Leucine degradation, leucine => acetoacetate + acetyl-CoA (module M00036, complete in this genome)
1. L-Leucine <=> 4-Methyl-2-oxopentanoate. L-Leucine + 2-Oxoglutarate <=> 4-Methyl-2-oxopentanoate + L-Glutamate (R01090, EC 2.6.1.42). Catalysed by branched-chain amino acid aminotransferase: FF32_09040, FF32_09460.
2. 4-Methyl-2-oxopentanoate + Enzyme N6-(lipoyl)lysine => [Dihydrolipoyllysine-residue (2-methylpropanoyl)transferase] S-(3-methylbutanoyl)dihydrolipoyllysine. 4-Methyl-2-oxopentanoate + Thiamin diphosphate <=> 3-Methyl-1-hydroxybutyl-ThPP + CO2 (R07601, EC 1.2.4.4). Catalysed by 2-oxoisovalerate dehydrogenase E1 component subunit alpha: FF32_14605; 2-oxoisovalerate dehydrogenase E1 component subunit beta: FF32_14610. Then: 3-Methyl-1-hydroxybutyl-ThPP + Enzyme N6-(lipoyl)lysine <=> [Dihydrolipoyllysine-residue (2-methylpropanoyl)transferase] S-(3-methylbutanoyl)dihydrolipoyllysine + Thiamin diphosphate (R07602, EC 1.2.4.4). Catalysed by 2-oxoisovalerate dehydrogenase E1 component subunit alpha: FF32_14605; 2-oxoisovalerate dehydrogenase E1 component subunit beta: FF32_14610.
3. [Dihydrolipoyllysine-residue (2-methylpropanoyl)transferase] S-(3-methylbutanoyl)dihydrolipoyllysine => 3-Methylbutanoyl-CoA + Enzyme N6-(dihydrolipoyl)lysine. 3-Methylbutanoyl-CoA + Enzyme N6-(dihydrolipoyl)lysine <=> CoA + [Dihydrolipoyllysine-residue (2-methylpropanoyl)transferase] S-(3-methylbutanoyl)dihydrolipoyllysine (R04097, EC 2.3.1.168). Catalysed by 2-oxoisovalerate dehydrogenase E2 component (dihydrolipoyl transacylase): FF32_14615.
4. Enzyme N6-(dihydrolipoyl)lysine => Enzyme N6-(lipoyl)lysine. Enzyme N6-(dihydrolipoyl)lysine + NAD+ <=> Enzyme N6-(lipoyl)lysine + NADH + H+ (R07618, EC 1.8.1.4). Catalysed by dihydrolipoyl dehydrogenase: FF32_04905, FF32_11195.
5. From the product of step 3: 3-Methylbutanoyl-CoA => 3-Methylcrotonyl-CoA. 3-Methylbutanoyl-CoA + FAD <=> 3-Methylcrotonyl-CoA + FADH2 (R04095, EC 1.3.8.4). Catalysed by isovaleryl-CoA dehydrogenase: FF32_16955.
6. 3-Methylcrotonyl-CoA => 3-Methylglutaconyl-CoA. ATP + 3-Methylcrotonyl-CoA + HCO3- <=> ADP + Orthophosphate + 3-Methylglutaconyl-CoA (R04138, EC 6.4.1.4). Catalysed by 3-methylcrotonyl-CoA carboxylase alpha subunit: FF32_16970; 3-methylcrotonyl-CoA carboxylase beta subunit: FF32_16960.
7. 3-Methylglutaconyl-CoA <=> (S)-3-Hydroxy-3-methylglutaryl-CoA. (S)-3-Hydroxy-3-methylglutaryl-CoA <=> 3-Methylglutaconyl-CoA + H2O (R02085, EC 4.2.1.18). Catalysed by methylglutaconyl-CoA hydratase: FF32_16965.
8. (S)-3-Hydroxy-3-methylglutaryl-CoA => Acetoacetate. (S)-3-Hydroxy-3-methylglutaryl-CoA <=> Acetyl-CoA + Acetoacetate (R01360, EC 4.1.3.4). Catalysed by hydroxymethylglutaryl-CoA lyase: FF32_03345, FF32_16975.

Further reactions
* 3-Methyl-2-oxobutanoic acid + Thiamin diphosphate => 2-Methyl-1-hydroxypropyl-ThPP. 3-Methyl-2-oxobutanoic acid + Thiamin diphosphate <=> 2-Methyl-1-hydroxypropyl-ThPP + CO2 (R07599, EC 1.2.4.4). Catalysed by 2-oxoisovalerate dehydrogenase E1 component subunit alpha: FF32_14605; 2-oxoisovalerate dehydrogenase E1 component subunit beta: FF32_14610.
* 2-Methyl-1-hydroxypropyl-ThPP + Enzyme N6-(lipoyl)lysine <=> [Dihydrolipoyllysine-residue (2-methylpropanoyl)transferase] S-(2-methylpropanoyl)dihydrolipoyllysine + Thiamin diphosphate (R07600, EC 1.2.4.4). Catalysed by 2-oxoisovalerate dehydrogenase E1 component subunit alpha: FF32_14605; 2-oxoisovalerate dehydrogenase E1 component subunit beta: FF32_14610.
* (S)-3-Methyl-2-oxopentanoic acid + Thiamin diphosphate => 2-Methyl-1-hydroxybutyl-ThPP. (S)-3-Methyl-2-oxopentanoic acid + Thiamin diphosphate <=> 2-Methyl-1-hydroxybutyl-ThPP + CO2 (R07603, EC 1.2.4.4). Catalysed by 2-oxoisovalerate dehydrogenase E1 component subunit alpha: FF32_14605; 2-oxoisovalerate dehydrogenase E1 component subunit beta: FF32_14610.
* Enzyme N6-(lipoyl)lysine + 2-Methyl-1-hydroxybutyl-ThPP => [Dihydrolipoyllysine-residue (2-methylpropanoyl)transferase] S-(2-methylbutanoyl)dihydrolipoyllysine + Thiamin diphosphate. 2-Methyl-1-hydroxybutyl-ThPP + Enzyme N6-(lipoyl)lysine <=> [Dihydrolipoyllysine-residue (2-methylpropanoyl)transferase] S-(2-methylbutanoyl)dihydrolipoyllysine + Thiamin diphosphate (R07604, EC 1.2.4.4). Catalysed by 2-oxoisovalerate dehydrogenase E1 component subunit alpha: FF32_14605; 2-oxoisovalerate dehydrogenase E1 component subunit beta: FF32_14610.
* [Dihydrolipoyllysine-residue (2-methylpropanoyl)transferase] S-(2-methylbutanoyl)dihydrolipoyllysine => (S)-2-Methylbutanoyl-CoA + Enzyme N6-(dihydrolipoyl)lysine. (S)-2-Methylbutanoyl-CoA + Enzyme N6-(dihydrolipoyl)lysine <=> CoA + [Dihydrolipoyllysine-residue (2-methylpropanoyl)transferase] S-(2-methylbutanoyl)dihydrolipoyllysine (R03174, EC 2.3.1.168). Catalysed by 2-oxoisovalerate dehydrogenase E2 component (dihydrolipoyl transacylase): FF32_14615.
* 2-Methylbut-2-enoyl-CoA => (2S,3S)-3-Hydroxy-2-methylbutanoyl-CoA. (2S,3S)-3-Hydroxy-2-methylbutanoyl-CoA <=> 2-Methylbut-2-enoyl-CoA + H2O (R04204, EC 4.2.1.17). Catalysed by enoyl-CoA hydratase: FF32_04550; 3-hydroxyacyl-CoA dehydrogenase / enoyl-CoA hydratase / 3-hydroxybutyryl-CoA epimerase / enoyl-CoA isomerase: fadB (FF32_12510).
* (2S,3S)-3-Hydroxy-2-methylbutanoyl-CoA <=> 2-Methylacetoacetyl-CoA. (2S,3S)-3-Hydroxy-2-methylbutanoyl-CoA + NAD+ <=> 2-Methylacetoacetyl-CoA + NADH + H+ (R04203, EC 1.1.1.35). Catalysed by 3-hydroxyacyl-CoA dehydrogenase / enoyl-CoA hydratase / 3-hydroxybutyryl-CoA epimerase / enoyl-CoA isomerase: fadB.
* 2-Methylacetoacetyl-CoA => Propanoyl-CoA + Acetyl-CoA. Propanoyl-CoA + Acetyl-CoA <=> CoA + 2-Methylacetoacetyl-CoA (R00927, EC 2.3.1.16). Catalysed by acetyl-CoA acyltransferase: FF32_07595, fadA (FF32_12515).
* Acetyl-CoA <=> Acetoacetyl-CoA. 2 Acetyl-CoA <=> CoA + Acetoacetyl-CoA (R00238, EC 2.3.1.16, 2.3.1.9). Catalysed by acetyl-CoA C-acetyltransferase: FF32_08005, FF32_12365, FF32_12470; acetyl-CoA acyltransferase: FF32_07595, fadA.
* [Dihydrolipoyllysine-residue (2-methylpropanoyl)transferase] S-(2-methylpropanoyl)dihydrolipoyllysine => 2-Methylpropanoyl-CoA + Enzyme N6-(dihydrolipoyl)lysine. 2-Methylpropanoyl-CoA + Enzyme N6-(dihydrolipoyl)lysine <=> CoA + [Dihydrolipoyllysine-residue (2-methylpropanoyl)transferase] S-(2-methylpropanoyl)dihydrolipoyllysine (R02662, EC 2.3.1.168). Catalysed by 2-oxoisovalerate dehydrogenase E2 component (dihydrolipoyl transacylase): FF32_14615.
* 2-Methylprop-2-enoyl-CoA => (S)-3-Hydroxyisobutyryl-CoA. 2-Methylprop-2-enoyl-CoA + H2O <=> (S)-3-Hydroxyisobutyryl-CoA (R04224, EC 4.2.1.17). Catalysed by enoyl-CoA hydratase: FF32_04550; 3-hydroxyacyl-CoA dehydrogenase / enoyl-CoA hydratase / 3-hydroxybutyryl-CoA epimerase / enoyl-CoA isomerase: fadB.
* (S)-3-Hydroxyisobutyrate <=> (S)-Methylmalonate semialdehyde. (S)-3-Hydroxyisobutyrate + NAD+ <=> (S)-Methylmalonate semialdehyde + NADH + H+ (R05066, EC 1.1.1.31). Catalysed by 3-hydroxyisobutyrate dehydrogenase: FF32_05840, FF32_16905.
* 3-Methylcrotonyl-CoA <=> 3-Hydroxyisovaleryl-CoA. 3-Hydroxyisovaleryl-CoA <=> 3-Methylcrotonyl-CoA + H2O (R04137, EC 4.2.1.17). Catalysed by enoyl-CoA hydratase: FF32_04550; 3-hydroxyacyl-CoA dehydrogenase / enoyl-CoA hydratase / 3-hydroxybutyryl-CoA epimerase / enoyl-CoA isomerase: fadB.
* Acetoacetate <=> Acetoacetyl-CoA. Succinyl-CoA + Acetoacetate <=> Succinate + Acetoacetyl-CoA (R00410, EC 2.8.3.5). Catalysed by 3-oxoacid CoA-transferase subunit A: FF32_15495; 3-oxoacid CoA-transferase subunit B: FF32_15490.
* L-Valine <=> 3-Methyl-2-oxobutanoic acid. L-Valine + 2-Oxoglutarate <=> 3-Methyl-2-oxobutanoic acid + L-Glutamate (R01214, EC 2.6.1.42). Catalysed by branched-chain amino acid aminotransferase: FF32_09040, FF32_09460.
* 2-Methyl-3-oxopropanoate => Propanoyl-CoA. 2-Methyl-3-oxopropanoate + CoA + NAD+ <=> Propanoyl-CoA + CO2 + NADH + H+ (R00922, EC 1.2.1.27). Catalysed by malonate-semialdehyde dehydrogenase (acetylating) / methylmalonate-semialdehyde dehydrogenase: FF32_00835, FF32_01095, FF32_03680, FF32_03935.
* L-Isoleucine <=> (S)-3-Methyl-2-oxopentanoic acid. L-Isoleucine + 2-Oxoglutarate <=> (S)-3-Methyl-2-oxopentanoic acid + L-Glutamate (R02199, EC 2.6.1.42). Catalysed by branched-chain amino acid aminotransferase: FF32_09040, FF32_09460.
* L-3-Aminoisobutanoate <=> (S)-Methylmalonate semialdehyde. L-Alanine + (S)-Methylmalonate semialdehyde <=> Pyruvate + L-3-Aminoisobutanoate (R04187, EC 2.6.1.18). Catalysed by beta-alanine--pyruvate transaminase: FF32_03685.
* L-3-Aminoisobutanoate <=> (S)-Methylmalonate semialdehyde. L-3-Aminoisobutanoate + 2-Oxoglutarate <=> (S)-Methylmalonate semialdehyde + L-Glutamate (R04188, EC 2.6.1.22). Catalysed by 4-aminobutyrate aminotransferase / (S)-3-amino-2-methylpropionate transaminase / 5-aminovalerate transaminase: FF32_03725, FF32_09580.

Modules complete in this genome
* Leucine degradation, leucine => acetoacetate + acetyl-CoA (M00036)
